# evm.TU.supercontig_1.43 targets

Organism: Carica papaya
Source: PlantRegMap
Method: promoter motif matches that lie in conserved elements or pass the FunTFBS conservation filter

Targets with a functional binding site (FunTFBS) (7):
evm.TU.supercontig_12.132, evm.TU.supercontig_207.13, evm.TU.supercontig_29.38, evm.TU.supercontig_37.207, evm.TU.supercontig_6.251, evm.TU.supercontig_6.260, evm.TU.supercontig_81.156

Targets with a motif in a conserved element (7):
evm.TU.supercontig_126.42, evm.TU.supercontig_126.43, evm.TU.supercontig_170.22, evm.TU.supercontig_26.248, evm.TU.supercontig_36.140, evm.TU.supercontig_64.31, evm.TU.supercontig_95.22
